Type III secretion system in Gracilinema caldarium DSM 7334

Genome GCF_000219725.1 (Spirochaetota); 5 of 37 orthologous groups present.

- MltE, Lytic murein transglycosylase or regulatory protein (may contain LysM/invasin domain), includes type III secretion system proteins IagB/IpgF/YsaH (COG0741): SPICA_RS01825 (WP_013967838.1, 739 aa), SPICA_RS09370 (WP_013969270.1, 469 aa), SPICA_RS13060 (WP_013969952.1, 259 aa)
- SctL, Flagellar biosynthesis/Type III secretion system stator protein FliH/YscL/OrgB/HrpE, SctL family (COG1317): SPICA_RS08490 (WP_013969120.1, 316 aa)
- SctN, Flagellar biosynthesis/Type III secretion system ATPase FliI/YscN/InvC/EscN, SctN family (COG1157): SPICA_RS08485 (WP_013969119.1, 451 aa)
- SctQ, Flagellar biosynthesis/Type III secretion system protein FliN/YscQ/SpaO/HrcQ, SctQ family (COG1886): SPICA_RS07785 (WP_013968984.1, 413 aa)
- YlqH, Type III secretion system substrate exporter, FlhB-like (COG2257): SPICA_RS02480 (WP_013967959.1, 84 aa)
Not found in this genome: FlgN (COG3418), LcrH (COG6021), LcrQ (COG6030), SctA (COG6009), SctB (COG6010), SctD (COG6011), SctE (COG5613), SctF (COG6012), SctG (COG3126), SctI (COG6013), SctJ (COG4669), SctK (COG6014), SctO (COG6015), SctP (COG6016), SctR (COG4790), SctS (COG4794), SctT (COG4791), SctU (COG4792), SctV (COG4789), SctW (COG6017), SycN (COG6023), TyeA (COG6024), YopE (COG6025), YopH (COG5599), YopM (COG4886), YopP (COG6026), YopR (COG6028), YopT (COG6029), YscB (COG6020), YscE (COG6019), YscG (COG6018), YscX (COG6022)
